Hydrogen sulfide biosynthesis in Limimaricola hongkongensis DSM 17492

Class: Sulfur metabolism. Proteins placed by automatic annotation (unreviewed entries).

Sub-pathway: sulfite from sulfate
Step 1 of 3: sulfate adenylyltransferase (EC 2.7.7.4); adenylyl-sulfate kinase (EC 2.7.1.25). Genes: cysC (Lokhon_02436, A0A017HAH9)
  sulfate + ATP + H(+) = adenosine 5'-phosphosulfate + diphosphate [RHEA:18133]
  adenosine 5'-phosphosulfate + ATP = 3'-phosphoadenylyl sulfate + ADP + H(+) [RHEA:24152]
